# External stimuli response > carbon dioxide > sensing and signalling > signal transducer kinase (HT1)

Organism: Petunia axillaris
Source: MapMan bin assignment (PLAZA 5.0)

Genes assigned to this bin (2):
- Peaxi162Scf00442g00525
- Peaxi162Scf00558g00116

Identifier: 26.2.1.2
Parent bin: External stimuli response > carbon dioxide > sensing and signalling
